A KEGG organism pathway
Organism: Enterobacter intestinihominis (Prokaryotes > Bacteria > Enterobacteria > Enterobacter)
The steps and any description are KEGG's general ones. This genome's genes are matched to them by orthology.
Only part of this genome's gene assignments is listed here.

## Reactions
- Phenylacetic acid => Phenylacetyl-CoA. ATP + Phenylacetic acid + CoA <=> AMP + Diphosphate + Phenylacetyl-CoA (R02539, EC 6.2.1.30). Catalysed by phenylacetate-CoA ligase: paaK (ACN6BD_10475).
- Phenylacetyl-CoA => 2-(1,2-Epoxy-1,2-dihydrophenyl)acetyl-CoA. Phenylacetyl-CoA + Oxygen + NADPH + H+ <=> 2-(1,2-Epoxy-1,2-dihydrophenyl)acetyl-CoA + H2O + NADP+ (R09838, EC 1.14.13.149). Catalysed by ring-1,2-phenylacetyl-CoA epoxidase subunit PaaD: paaD (ACN6BD_10440).
- 2-(1,2-Epoxy-1,2-dihydrophenyl)acetyl-CoA <=> 2-Oxepin-2(3H)-ylideneacetyl-CoA (R09837, EC 5.3.3.18). Catalysed by 2-(1,2-epoxy-1,2-dihydrophenyl)acetyl-CoA isomerase: paaG (ACN6BD_10455).
- 3-Oxo-5,6-dehydrosuberyl-CoA => 5-Carboxy-2-pentenoyl-CoA. 3-Oxo-5,6-dehydrosuberyl-CoA + CoA <=> 5-Carboxy-2-pentenoyl-CoA + Acetyl-CoA (R09839, EC 2.3.1.223). Catalysed by 2-(1,2-epoxy-1,2-dihydrophenyl)acetyl-CoA isomerase: paaG.
- Phenylpyruvate <=> L-Phenylalanine. L-Phenylalanine + 2-Oxoglutarate <=> Phenylpyruvate + L-Glutamate (R00694, EC 2.6.1.9). Catalysed by histidinol-phosphate aminotransferase: hisC (ACN6BD_14030).
- L-Phenylalanine => 2-Phenylacetamide. L-Phenylalanine + Oxygen <=> 2-Phenylacetamide + CO2 (R00698, EC 1.11.1.21). Catalysed by catalase-peroxidase: katG (ACN6BD_21985).
- Phenethylamine <=> Phenylacetaldehyde. Phenethylamine + Oxygen + H2O <=> Phenylacetaldehyde + Ammonia + Hydrogen peroxide (R02613, EC 1.4.3.21). Catalysed by primary-amine oxidase: tynA (ACN6BD_10400).

The pathway described above: Phenylalanine metabolism - Enterobacter intestinihominis
KEGG pathway eit00360
Class: Metabolism > Amino acid metabolism
